Urea cycle in Albimonas donghaensis

Class: Nitrogen metabolism. Proteins placed by automatic annotation (unreviewed entries).

Sub-pathway: L-ornithine and urea from L-arginine
Step 1 of 1: arginase (EC 3.5.3.1). Genes: SAMN05444336_104359 (A0A1H3AXS2)
  L-arginine + H2O = urea + L-ornithine [RHEA:20569]
